A KEGG organism pathway
Organism: Thermoflavifilum sp. (Prokaryotes > Bacteria > Bacteroidota > Thermoflavifilum)
Projected from a reference pathway through KEGG orthologs, so not all of it need apply to this organism.

Reactions
- Glutathione => Cys-Gly + L-Glutamate. Glutathione + H2O <=> Cys-Gly + L-Glutamate (R00494, EC 3.4.19.13). Catalysed by gamma-glutamyltranspeptidase / glutathione hydrolase: ggt (IMW88_02045).
- Glutathione + L-Amino acid => (5-L-Glutamyl)-L-amino acid + Cys-Gly. Glutathione + L-Amino acid <=> Cys-Gly + (5-L-Glutamyl)-L-amino acid (R01262, EC 2.3.2.2). Catalysed by gamma-glutamyltranspeptidase / glutathione hydrolase: ggt.
- R-S-Glutathione => R-S-Cysteinylglycine + L-Glutamate. R-S-Glutathione + H2O <=> R-S-Cysteinylglycine + L-Glutamate (R03916, EC 2.3.2.2). Catalysed by gamma-glutamyltranspeptidase / glutathione hydrolase: ggt.
- NADP+ => NADPH. Isocitrate + NADP+ <=> 2-Oxoglutarate + CO2 + NADPH + H+ (R00267, EC 1.1.1.42). Catalysed by isocitrate dehydrogenase: icd (IMW88_09375), IMW88_10555.
- NADP+ => NADPH. 6-Phospho-D-gluconate + NADP+ <=> D-Ribulose 5-phosphate + CO2 + NADPH + H+ (R01528, EC 1.1.1.44). Catalysed by 6-phosphogluconate dehydrogenase: gndA (IMW88_10635).
- NADP+ => NADPH. beta-D-Glucose 6-phosphate + NADP+ <=> D-Glucono-1,5-lactone 6-phosphate + NADPH + H+ (R02736, EC 1.1.1.363, 1.1.1.49). Catalysed by glucose-6-phosphate 1-dehydrogenase: zwf (IMW88_10630).

Name of this pathway: Glutathione metabolism - Thermoflavifilum sp.
KEGG pathway theo00480
Class: Metabolism > Metabolism of other amino acids
